Pathway: Amino sugar and nucleotide sugar metabolism - Calliphora vicina (urban bluebottle blowfly)
KEGG pathway cvj00520
Organism: Calliphora vicina (urban bluebottle blowfly) (Eukaryotes > Animals > Insects > Diptera)
Derived from the reference map by orthology, which does not show that the pathway is active here.
Only part of this genome's gene assignments is listed here.
Class: Metabolism > Glycan biosynthesis and metabolism

UDP-Glc biosynthesis, Glc => UDP-Glc (module M00549, complete in this genome)
Step 1: alpha-D-Glucose => alpha-D-Glucose 6-phosphate. ATP + alpha-D-Glucose <=> ADP + alpha-D-Glucose 6-phosphate (R01786, EC 2.7.1.1). Catalysed by hexokinase: 135949037, Hex-C (135959945), 135963693.
Step 2: alpha-D-Glucose 6-phosphate <=> D-Glucose 1-phosphate. D-Glucose 1-phosphate <=> alpha-D-Glucose 6-phosphate (R00959, EC 5.4.2.2). Catalysed by phosphoglucomutase: Pgm1 (135954726), Pgm2a (135959909).
Step 3: D-Glucose 1-phosphate <=> UDP-glucose. UTP + D-Glucose 1-phosphate <=> Diphosphate + UDP-glucose (R00289, EC 2.7.7.9). Catalysed by UTP--glucose-1-phosphate uridylyltransferase: UGP (135953257).

UDP-GlcNAc biosynthesis, eukaryotes, Fru-6P => UDP-GlcNAc (module M00892, complete in this genome)
Step 1: D-Fructose 6-phosphate => D-Glucosamine 6-phosphate. Reaction R00768.
Step 2: D-Glucosamine 6-phosphate => N-Acetyl-D-glucosamine 6-phosphate. Acetyl-CoA + D-Glucosamine 6-phosphate <=> CoA + N-Acetyl-D-glucosamine 6-phosphate (R02058, EC 2.3.1.4). Catalysed by glucosamine-phosphate N-acetyltransferase: Gnpnat (135964023).
Step 3: N-Acetyl-D-glucosamine 6-phosphate <=> N-Acetyl-alpha-D-glucosamine 1-phosphate (R08193, EC 5.4.2.3). Catalysed by phosphoacetylglucosamine mutase: nst (135953545).
Step 4: N-Acetyl-alpha-D-glucosamine 1-phosphate => UDP-N-acetyl-alpha-D-glucosamine. UTP + N-Acetyl-alpha-D-glucosamine 1-phosphate <=> Diphosphate + UDP-N-acetyl-alpha-D-glucosamine (R00416, EC 2.7.7.23). Catalysed by UDP-N-acetylglucosamine/UDP-N-acetylgalactosamine diphosphorylase: mmy (135952405).

GDP-Man biosynthesis, Man => GDP-Man (module M01015, complete in this genome)
Step 1: D-Mannose => D-Mannose 6-phosphate. ATP + D-Mannose <=> ADP + D-Mannose 6-phosphate (R01326, EC 2.7.1.1). Catalysed by hexokinase: 135949037, Hex-C, 135963693.
Step 2: D-Mannose 6-phosphate <=> D-Mannose 1-phosphate (R01818, EC 5.4.2.8). Catalysed by phosphomannomutase: Pmm2 (135953412).
Step 3: D-Mannose 1-phosphate <=> GDP-mannose. GTP + D-Mannose 1-phosphate <=> Diphosphate + GDP-mannose (R00885, EC 2.7.7.13). Catalysed by mannose-1-phosphate guanylyltransferase: Gmppb (135958133), Gmppa (135961985).

UDP-Gal biosynthesis, Gal => UDP-Gal (module M00554, complete in this genome)
Step 1: alpha-D-Galactose => alpha-D-Galactose 1-phosphate. ATP + alpha-D-Galactose <=> ADP + alpha-D-Galactose 1-phosphate (R01092, EC 2.7.1.6). Catalysed by galactokinase: 135957150.
Step 2: alpha-D-Galactose 1-phosphate <=> UDP-alpha-D-galactose. UDP-glucose + alpha-D-Galactose 1-phosphate <=> D-Glucose 1-phosphate + UDP-alpha-D-galactose (R00955, EC 2.7.7.12). Catalysed by UDPglucose--hexose-1-phosphate uridylyltransferase: Galt (135948775).

UDP-Xyl/L-Ara biosynthesis, UDP-Glc => UDP-Xyl => UDP-L-Ala (module M00997, partly present)
Step 1: UDP-glucose => UDP-glucuronate. UDP-glucose + H2O + 2 NAD+ <=> UDP-glucuronate + 2 NADH + 2 H+ (R00286, EC 1.1.1.22). Catalysed by UDPglucose 6-dehydrogenase: sgl (135953284).
Step 2: UDP-glucuronate => UDP-D-xylose. UDP-glucuronate <=> UDP-D-xylose + CO2 (R01384, EC 4.1.1.35). Catalysed by UDP-glucuronate decarboxylase: Uxs (135954886).
Step 3: UDP-D-xylose <=> UDP-L-arabinose. Reaction R01473.

Further reactions
- N-Acetyl-alpha-D-galactosamine 1-phosphate <=> UDP-N-acetyl-D-galactosamine. UTP + N-Acetyl-alpha-D-galactosamine 1-phosphate <=> Diphosphate + UDP-N-acetyl-D-galactosamine (R10183, EC 2.7.7.83). Catalysed by UDP-N-acetylglucosamine/UDP-N-acetylgalactosamine diphosphorylase: mmy.
- N-Acetyl-D-glucosamine => N-Acetyl-D-glucosamine 6-phosphate. ATP + N-Acetyl-D-glucosamine <=> ADP + N-Acetyl-D-glucosamine 6-phosphate (R01201, EC 2.7.1.59). Catalysed by N-acetylglucosamine kinase: Nagk (135963524).
- D-Fructose 6-phosphate <=> D-Mannose 6-phosphate. D-Mannose 6-phosphate <=> D-Fructose 6-phosphate (R00772, EC 5.3.1.8). Catalysed by mannose-6-phosphate isomerase: Mpi (135963288).
- UDP-glucose <=> UDP-alpha-D-galactose (R00291, EC 5.1.3.2). Catalysed by UDP-glucose 4-epimerase: Gale (135955903).
- UDP-N-acetyl-alpha-D-glucosamine => Chitin. UDP-N-acetyl-alpha-D-glucosamine + Chitin <=> UDP + Chitin (R02335, EC 2.4.1.16). Catalysed by chitin synthase: Chs2 (135953269), kkv (135960634).
- N-Acetyl-D-glucosamine 6-phosphate => D-Glucosamine 6-phosphate. N-Acetyl-D-glucosamine 6-phosphate + H2O <=> D-Glucosamine 6-phosphate + Acetate (R02059, EC 3.5.1.25). Catalysed by N-acetylglucosamine-6-phosphate deacetylase: 135957447.
- D-Glucosamine => D-Glucosamine 6-phosphate. ATP + D-Glucosamine <=> ADP + D-Glucosamine 6-phosphate (R01961, EC 2.7.1.1). Catalysed by hexokinase: 135949037, Hex-C, 135963693.
- Chitobiose => N-Acetyl-D-glucosamine. Chitobiose + H2O <=> 2 N-Acetyl-D-glucosamine (R00022, EC 3.2.1.52). Catalysed by hexosaminidase: 135952090, Hexo1 (135956095), Hexo2 (135956299).
- alpha-D-Glucose 6-phosphate <=> beta-D-Fructose 6-phosphate (R02740, EC 5.3.1.9). Catalysed by glucose-6-phosphate isomerase: Pgi (135959915).
- alpha-D-Glucose 6-phosphate <=> D-Fructose 6-phosphate (R13199, EC 5.3.1.9). Catalysed by glucose-6-phosphate isomerase: Pgi.
- D-Fructose => D-Fructose 6-phosphate. ATP + D-Fructose <=> ADP + D-Fructose 6-phosphate (R00760, EC 2.7.1.1). Catalysed by hexokinase: 135949037, Hex-C, 135963693.
- N-Acetyl-D-galactosamine => N-Acetyl-alpha-D-galactosamine 1-phosphate. N-Acetyl-D-galactosamine + ATP <=> N-Acetyl-alpha-D-galactosamine 1-phosphate + ADP (R08967, EC 2.7.1.157). Catalysed by N-acetylgalactosamine kinase: Galk (135954840).

Modules complete in this genome
- UDP-Glc biosynthesis, Glc => UDP-Glc (M00549)
- UDP-Gal biosynthesis, Gal => UDP-Gal (M00554)
- UDP-GlcNAc biosynthesis, eukaryotes, Fru-6P => UDP-GlcNAc (M00892)
- UDP-GlcNAc biosynthesis, GlcNAc => UDP-GlcNAc (M01003)
- GDP-Man biosynthesis, Man => GDP-Man (M01015)
- GDP-Man biosynthesis, Fru-6P => GDP-Man (M01000)
